RNA processing > RNA surveillance > mRNA deadenylation-dependent decay > mRNA decapping complex
Aquilegia oxysepala, MapMan bin assignment (PLAZA 5.0)

Identifier: 16.4.2.2
Parent bin: RNA processing > RNA surveillance > mRNA deadenylation-dependent decay
Child terms with annotated genes: RNA processing > RNA surveillance > mRNA deadenylation-dependent decay > mRNA decapping complex > regulatory component DCP1 (2); RNA processing > RNA surveillance > mRNA deadenylation-dependent decay > mRNA decapping complex > hydrolase component DCP2 (1); RNA processing > RNA surveillance > mRNA deadenylation-dependent decay > mRNA decapping complex > regulatory component DCP5 (1); RNA processing > RNA surveillance > mRNA deadenylation-dependent decay > mRNA decapping complex > scaffold component VCS (1)

RNA processing > RNA surveillance > mRNA deadenylation-dependent decay > mRNA decapping complex > regulatory component DCP1 (2):
Aqoxy4G02720, Aqoxy2G01053

RNA processing > RNA surveillance > mRNA deadenylation-dependent decay > mRNA decapping complex > hydrolase component DCP2 (1):
Aqoxy1G02388

RNA processing > RNA surveillance > mRNA deadenylation-dependent decay > mRNA decapping complex > regulatory component DCP5 (1):
Aqoxy3G00374

RNA processing > RNA surveillance > mRNA deadenylation-dependent decay > mRNA decapping complex > scaffold component VCS (1):
Aqoxy4G02323
